Organism: Penicillium nalgiovense. Proteins placed by automatic annotation (unreviewed entries).

Member: acyl-CoA oxidase (EC 1.3.3.6). Genes: PENNAL_c0015G12115 (A0A1V6YNS1)
  a 2,3-saturated acyl-CoA + O2 = a (2E)-enoyl-CoA + H2O2 [RHEA:38959]

Pathway: peroxisomal fatty acid beta-oxidation (lipid metabolism) in Penicillium nalgiovense.
